A KEGG organism pathway
Organism: Vibrio tarriae (Prokaryotes > Bacteria > other Gammaproteobacteria > Vibrio)
Projected from a reference pathway through KEGG orthologs, so not all of it need apply to this organism.
Only part of this genome's gene assignments is listed here.

Reactions
- sn-Glycerol 3-phosphate => 1-Acyl-sn-glycerol 3-phosphate. sn-Glycerol 3-phosphate + Acyl-CoA <=> 1-Acyl-sn-glycerol 3-phosphate + CoA (R00851, EC 2.3.1.15). Catalysed by glycerol-3-phosphate O-acyltransferase: plsB (CEQ48_19205).
- 1-Acyl-sn-glycerol 3-phosphate => Phosphatidate. Phosphatidate + CoA <=> 1-Acyl-sn-glycerol 3-phosphate + Acyl-CoA (R02241, EC 2.3.1.51). Catalysed by 1-acyl-sn-glycerol-3-phosphate acyltransferase: CEQ48_06440.
- Glycerol => sn-Glycerol 3-phosphate. ATP + Glycerol <=> ADP + sn-Glycerol 3-phosphate (R00847, EC 2.7.1.30). Catalysed by glycerol kinase: glpK (CEQ48_04690).
- Acyl phosphate + sn-Glycerol 3-phosphate => 1-Acyl-sn-glycerol 3-phosphate. Acyl phosphate + sn-Glycerol 3-phosphate <=> 1-Acyl-sn-glycerol 3-phosphate + Orthophosphate (R12241, EC 2.3.1.275). Catalysed by acyl phosphate:glycerol-3-phosphate acyltransferase: CEQ48_16255.
- 1,2-Diacyl-sn-glycerol => Phosphatidate. ATP + 1,2-Diacyl-sn-glycerol <=> ADP + Phosphatidate (R02240, EC 2.7.1.107). Catalysed by diacylglycerol kinase (ATP): CEQ48_04825.
- Digalactosyl-diacylglycerol => 1,2-Diacyl-3-beta-D-galactosyl-sn-glycerol. Digalactosyl-diacylglycerol + H2O <=> 1,2-Diacyl-3-beta-D-galactosyl-sn-glycerol + D-Galactose (R04470, EC 3.2.1.22). Catalysed by alpha-galactosidase: CEQ48_10615.
- D-Glycerate => 2-Phospho-D-glycerate. D-Glycerate + ATP <=> 2-Phospho-D-glycerate + ADP (R08572, EC 2.7.1.165). Catalysed by glycerate 2-kinase: CEQ48_03665, CEQ48_14940.
- Acyl-[acyl-carrier protein] => Acyl phosphate. Acyl-[acyl-carrier protein] + Orthophosphate <=> Acyl phosphate + Acyl-carrier protein (R12240, EC 2.3.1.274). Catalysed by phosphate acyltransferase: CEQ48_08850.

Name of this pathway: Glycerolipid metabolism - Vibrio tarriae
KEGG pathway vti00561
Class: Metabolism > Lipid metabolism
